Glycolate biosynthesis in Hypericibacter adhaerens

Class: Organic acid metabolism. Proteins placed by automatic annotation (unreviewed entries).

Sub-pathway: glycolate from 2-phosphoglycolate
Step 1 of 1: phosphoglycolate phosphatase (EC 3.1.3.18). Genes: cbbZ (FRZ61_36530, A0A5J6N320)
  2-phosphoglycolate + H2O = glycolate + phosphate [RHEA:14369]
